Target: Homer3
Organism: Mus musculus (translated from human by orthology)
Identifier: Q99JP6
Protein name: Homer protein homolog 3

Regulation collected from pathway and interaction resources:
- Camk2a (Calcium/calmodulin-dependent protein kinase type II subunit alpha) inhibits Homer3 [SIGNOR, iPTMnet; PMID 18480293]
- Cebpa (CCAAT/enhancer-binding protein alpha) induces transcription of Homer3 [PAZAR, RegNetwork, TRED, TRRUST, DoRothEA confidence A; PMID 14645007]
- Phosphorylation at Ser120 by Camk2a [SIGNOR; PMID 18480293]
- Phosphorylation at Ser159 by Camk2a [SIGNOR; PMID 18480293]
- Phosphorylation at Ser176 by Camk2a [SIGNOR; PMID 18480293]
- Binding partners, no direction known: Abi1 [HINT, HuRI; PMID 33961781]; Abi3 [HuRI, IntAct; PMID 19060904, 32296183]; App [HPRD, InnateDB; PMID 18387811, 21832049]; Cebpb [HPRD, InnateDB, NetPath, SPIKE, Wang; PMID 14645007]; Dynll1 [HuRI, IntAct; PMID 32296183]; Dynll2 [HINT, HPRD, HuRI, IntAct, SPIKE; PMID 33961781, 16189514, 32296183]; Eaf1 [HuRI, IntAct; PMID 21516116, 25416956, 32296183]; Eif3d [HuRI, IntAct; PMID 25416956, 32296183]; Fbxo28 [HINT, HuRI, IntAct; PMID 33961781, 32296183]; Fryl [HINT, HPRD, IntAct; PMID 33961781, 16189514]; Homer1 [HINT, HPRD, HuRI, IntAct, SPIKE; PMID 33961781, 35271311, 9808458, 25416956, 32296183, 16189514]; Homer3 [HINT, HuRI, IntAct, NetPath; PMID 19345194, 25416956, 31515488, 32296183, 14645007]; Itpr1 [HPRD, KEGG; PMID 9808459]; Mos [HuRI, IntAct; PMID 21516116, 25416956, 32296183]; Palld [HINT, HuRI; PMID 33961781]; Pax6 [HINT, HPRD, HuRI, IntAct, SPIKE; PMID 16098226, 32296183, 17145710]; Pkn1 [HuRI, IntAct; PMID 21516116, 25416956, 32296183]; Ppp1r18 [HuRI, IntAct; PMID 25416956, 32296183]; Psma1 [HuRI, IntAct; PMID 25416956, 32296183]; Snrpf [HuRI, IntAct; PMID 25416956, 32296183]; Usp2 [HuRI, IntAct; PMID 25416956, 32296183]; Wbp2 [HINT, HuRI; PMID 29497031]